Vararia minispora EC-137 v1.0 (Varmin1)
=======================================

Carbohydrate-active enzymes of this genome, by CAZy family (JGI protein ids).
Taxonomy ID: 1314806
Lineage: cellular organisms; Eukaryota; Opisthokonta; Fungi; Dikarya; Basidiomycota; Agaricomycotina; Agaricomycetes; Agaricomycetes incertae sedis; Russulales; Lachnocladiaceae; Vararia; Vararia minispora
PMID: 34861049
Glycoside Hydrolases (GH) in 215 proteins; GlycosylTransferases (GT) in 68 proteins; Polysaccharide Lyases (PL) in 17 proteins; Carbohydrate Esterases (CE) in 24 proteins; Auxiliary Activitys (AA) in 85 proteins; Carbohydrate-Binding Modules (CBM) in 37 proteins

GH1
  41669
  79786
  91730
GH2
  82470
  79679
GH3
  77833
  46335
  45631
  58706
  83998
  83995
  45372
  90882
  84505
  83996
  87504
GH5
  54892
  52820
  55258
  76655
  52814
  55614
  76897
  77816
  8419
  53110
  76278
  76054
  82190
  77838
  81318
  79419
GH7
  77174
  47308
GH9
  46964
GH10
  84194
  75517
GH11
  30825
  90750
GH12
  89037
  78805
  44508
GH13
  80609
  80015
  41165
  79318
GH13+CBM20
  44715
GH13+GH133
  84694
GH13+GT5
  76865
GH15
  76934
GH15+CBM20
  43752
GH16
  43847
  76168
  7159
  41820
  52606
  17554
  41253
  42085
  79551
  77859
  81867
  50470
  90435
  79602
  47361
  77971
  50677
  45024
  67288
  88188
  79437
  82495
  81315
  79748
  69502
  49514
GH17
  55023
  56715
GH18
  62408
  89522
  86917
  40320
  44510
  18933
  83092
  55256
  72535
  47565
  79121
  46211
GH18+CBM5
  77367
  69292
  76061
GH18+CBM5+CBM5
  76961
GH20
  60031
  41662
  76114
  27624
GH23
  50366
GH27
  42140
  26145
GH27+CBMnc
  79178
GH28
  53299
  55876
  79653
  71860
  88672
  58692
  81276
GH29
  60608
  41867
GH30
  75682
  90518
  86229
  76337
  54218
GH30+CBM1
  76120
GH31
  46728
  87321
  90907
  77605
  42973
  72818
  61925
GH32
  57535
GH35
  67827
  82321
  48346
  90643
  80980
GH37
  44837
  41491
GH38
  50890
GH43
  50544
  57175
  87642
  72315
GH43+CBM35
  79188
GH43+CBM91
  54718
GH44
  89621
GH45
  51433
  68505
GH47
  83150
  33722
  53874
  83008
  43562
  76372
  49850
GH51
  61625
  81339
  81338
  51760
  54426
GH53
  58702
GH55
  56939
GH63
  70033
GH71
  52184
GH72+CBM43
  89878
GH74
  87365
GH76
  58530
GH78
  80423
  86259
GH79
  81734
  79985
  52875
  54780
  25110
  61654
  57383
GH85
  55582
GH88
  44213
GH92
  6457
  59547
  56960
  47382
  79562
  50626
  88733
  75243
GH93
  49429
GH95
  79681
GH105
  42073
  84642
GH115
  78865
GH125
  42026
GH128
  41394
  41449
  38122
GH131
  92328
GH131+CBM1
  14634
GH135
  35870
GH152
  75689
  78690
  75688
  56681
  79674
GH154
  86585
GH195
  9505
GHnc
  36764
  89128
  89720
  87444
  90571
  20409
  86238
GT1
  20448
  40221
  44030
GT2
  53472
  11510
  76823
  90401
  44635
  51273
  88467
  46307
  85006
  60514
  52668
  41590
  48930
GT3
  58343
GT4
  41497
  76895
  63603
  86687
  63291
  76843
GT8
  36107
  72033
  84146
GT15
  83384
  41869
  87720
  44027
  51475
  72148
GT17
  57348
GT20
  48547
  42525
  80219
GT21
  54750
GT22
  77189
  44800
  76824
GT24
  58259
GT31
  30311
GT32
  40441
GT33
  43682
GT35
  43073
GT39
  44092
  61799
  77223
GT41
  48227
GT48
  83626
  87407
GT49
  77096
GT50
  51224
GT57
  75966
  47056
GT58
  50276
GT59
  49816
GT66
  82292
GT69
  91016
GT76
  81614
GT90
  78886
GTnc
  45627
  77809
  53839
  41299
  87594
  89780
PL1
  86763
PL4
  78283
  57082
PL8
  55966
  85101
  42162
PL14
  81632
  44240
  76891
  79393
  83455
PL26
  79570
PL35
  87980
  86769
PL38
  49936
  77735
PL42
  80693
CE4
  71449
  26653
  44649
  27819
  22929
  8589
  81741
CE5
  76100
  80857
  52342
CE8
  45710
  52655
  78993
CE9
  41772
CE12
  13399
CE15
  81142
  55849
CE16
  75778
  46657
  82503
CEnc
  78659
  41084
  69954
AA1
  81037
  42962
  54075
  41584
  87699
  47557
  90583
  79189
  54175
  88334
  47972
  42520
AA2
  86734
  86714
  90948
  90945
  40061
AA3
  51122
  61601
  48098
  49940
  82238
  52624
  83742
  70648
  37494
  48081
  55063
  40489
  77604
  82178
  79407
  72051
  85067
  83743
  71081
  77932
  56125
  87866
  88011
  51831
  88010
  48586
  52023
  54464
  77882
  53701
  61415
  48176
  30986
  67716
  51851
  74046
  83153
  87344
  84987
  82458
  87620
  46767
AA5
  84794
  56480
  60784
  81039
  86735
  75459
  83923
  60780
AA6
  43477
  81391
  43292
AA8+AA3
  76058
AA9
  32203
  78691
  27278
  28270
AA9+CBM1
  52934
  15846
  77849
  88571
AA12
  90493
AA14
  34855
  77164
  6334
  76215
CBM1
  75613
CBM1+CE1
  46377
CBM1+GH10
  77376
  45953
CBM1+GH5
  79358
  79761
CBM1+GH6
  49081
CBM12
  16696
CBM13
  37086
  68738
  57243
CBM18+GH16
  86885
CBM21
  83482
  86587
  86125
CBM48
  12905
CBM48+GH13
  81766
CBM50
  46814
CBM50+CBM50
  71559
  55337
CBMnc
  78408